Methionine Metabolism in Intrasporangium oryzae NRRL B 24470
Subsystem of EMBL GEMs Intrasporangium oryzae NRRL B 24470, a genome-scale metabolic model of Intrasporangium oryzae NRRL B 24470. It holds 21 reactions and 15 genes.
The model file names no subsystems; reactions are grouped by the subsystem or pathway that their identifiers have in BiGG, VMH, KEGG or MetaCyc, so a group may be only a fragment of its pathway.

reaction | equation | compartment | EC | gene rule | PMID
HSERTA: Homoserine O trans acetylase | Acetyl-CoA + L-Homoserine <-> CoA + O Acetyl L homoserine | cytosol | 2.3.1.31 | WP_034801350.1 | -
AHSERL2: O acetylhomoserine  thiol  lyase | Hydrogen sulfide + O Acetyl L homoserine -> Acetate + H+ + L-Homocysteine | cytosol | 2.5.1.49 | - | -
AHCi: Adenosylhomocysteinase | S-Adenosyl-L-homocysteine + H2O <-> Adenosine + L-Homocysteine | cytosol | 3.3.1.1 | WP_034807452.1 | -
CYSTS: Cystathionine beta synthase | L-Homocysteine + L-Serine -> L-Cystathionine + H2O | cytosol | 4.2.1.22 | WP_034810054.1 | -
CYSTGL: Cystathionine g lyase | L-Cystathionine + H2O -> 2-Oxobutanoate + L-Cysteine + Ammonium | cytosol | 4.4.1.1 | WP_084328365.1 | -
SHSL1: O-succinylhomoserine lyase (L-cysteine) | L-Cysteine + O-Succinyl-L-homoserine -> L-Cystathionine + H+ + Succinate | cytosol | 2.5.1.48 | WP_084328365.1 or (WP_034805062.1 and WP_034809627.1) | -
CYSTL: Cystathionine b-lyase | L-Cystathionine + H2O -> L-Homocysteine + Ammonium + Pyruvate | cytosol | 4.4.1.8 | WP_034801339.1 or WP_034806799.1 or WP_084328365.1 | -
HCYSMT: Homocysteine S-methyltransferase | S-Adenosyl-L-methionine + L-Homocysteine -> S-Adenosyl-L-homocysteine + H+ + L-Methionine | cytosol | 2.1.1.10 | WP_034809668.1 | -
CYTOM: Cytosine 5 methyltransferase | S-Adenosyl-L-methionine + Cytosine <-> S-Adenosyl-L-homocysteine + H+ + 5-Methylcytosine | cytosol | 2.1.1.37 | - | -
METAT: Methionine adenosyltransferase | ATP + H2O + L-Methionine -> S-Adenosyl-L-methionine + Phosphate + Diphosphate | cytosol | 2.5.1.6 | WP_034801829.1 | -
METGL: Methionine g lyase | H2O + L-Methionine -> 2-Oxobutanoate + Ammonium + Methanethiol | cytosol | 4.4.1.11 | - | -
METOX1s: Methionine oxidation (spontaneous) | Hydrogen peroxide + L-Methionine -> H2O + L-Methionine Sulfoxide | cytosol | - | none (spontaneous) | -
METSOXR1: L-methionine-S-oxide reductase | L-Methionine Sulfoxide + Reduced thioredoxin -> H2O + L-Methionine + Oxidized thioredoxin | cytosol | 1.8.4.14 | (WP_034802577.1 and WP_051511094.1) or (WP_034808809.1 and WP_051511094.1) | -
METOX2s: Methionine oxidation 2 (spontaneous) | Hydrogen peroxide + L-Methionine -> H2O + L-methionine-R-sulfoxide | cytosol | - | none (spontaneous) | -
METSOXR2: L-methionine-R-sulfoxide reductase | L-methionine-R-sulfoxide + Reduced thioredoxin -> H2O + L-Methionine + Oxidized thioredoxin | cytosol | 1.8.4.14 | WP_034804549.1 | -
METS: Methionine synthase | 5-Methyltetrahydrofolate + L-Homocysteine -> H+ + L-Methionine + 5,6,7,8-Tetrahydrofolate | cytosol | 2.1.1.13 | WP_034804666.1 | -
METS_1: METS | 5-Methyltetrahydrofolate + L-Homocysteine -> L-Methionine + 5,6,7,8-Tetrahydrofolate | cytosol | 2.1.1.13 | WP_034804666.1 | -
HSST: Homoserine O-succinyltransferase | L-Homoserine + Succinyl-CoA -> CoA + O-Succinyl-L-homoserine | cytosol | 2.3.1.46 | - | -
SHSL2: O succinylhomoserine lyase  H2S | Hydrogen sulfide + O-Succinyl-L-homoserine -> L-Homocysteine + Succinate | cytosol | 2.5.1.-, 2.5.1.48 | WP_084328365.1 | -
SHSL2r: O-succinylhomoserine lyase (H2S) | Hydrogen sulfide + O-Succinyl-L-homoserine -> H+ + L-Homocysteine + Succinate | cytosol | 2.5.1.48 | WP_084328365.1 | -
SHSL4r: O succinylhomoserine lyase  elimination   reversible | H2O + O-Succinyl-L-homoserine -> 2-Oxobutanoate + H+ + Ammonium + Succinate | cytosol | 4.2.99.9 | WP_084328365.1 or (WP_034805062.1 and WP_034809627.1) | -

Genes: WP_034807452.1, WP_084328365.1, WP_034801339.1, WP_034806799.1, WP_034810054.1, WP_034809668.1, WP_034801350.1, WP_034801829.1, WP_034804666.1, WP_034802577.1, WP_051511094.1, WP_034808809.1, WP_034804549.1, WP_034805062.1, WP_034809627.1